Organism: Imshaugia aleurites. Proteins placed by automatic annotation (unreviewed entries).

Member: glutathione gamma-glutamate hydrolase (EC 3.4.19.13); gamma-glutamyltransferase (EC 2.3.2.2). Genes: IMSHALPRED_009629 (A0A8H3G3P6)
  an S-substituted glutathione + H2O = an S-substituted L-cysteinylglycine + L-glutamate [RHEA:59468]
  an N-terminal (5-L-glutamyl)-[peptide] + an alpha-amino acid = 5-L-glutamyl amino acid + an N-terminal L-alpha-aminoacyl-[peptide] [RHEA:23904]
  glutathione + H2O = L-cysteinylglycine + L-glutamate [RHEA:28807]

Pathway: glutathione metabolism (sulfur metabolism) in Imshaugia aleurites.
